Organism: Flavobacterium indicum GPTSA100-9 = DSM 17447. Proteins placed by automatic annotation (unreviewed entries).

Member: thymidylate synthase (EC 2.1.1.45). Genes: thyA (KQS_02360, H8XQH0)
  dUMP + (6R)-5,10-methylene-5,6,7,8-tetrahydrofolate = 7,8-dihydrofolate + dTMP [RHEA:12104]

Pathway: dTTP biosynthesis (pyrimidine metabolism) in Flavobacterium indicum GPTSA100-9 = DSM 17447.
